RAD51AP1: predicted functional interactions
Reactome functional interaction network. Organism: Homo sapiens.

RAD51AP1 has a predicted functional interaction (classifier score) with ATAD5 (0.93), AURKA (0.94), CBX3 (0.90), CDK1 (0.97), CHAF1A (0.92), CHAF1B (0.91), CHEK1 (0.90), DTL (0.96), E2F7 (0.93), ECT2 (0.96), ERCC6L (0.96), FANCA (0.92), FANCD2 (0.96), FANCI (0.96), FBXO5 (0.95), FEN1 (0.89), FOXM1 (0.94), HROB (0.89), MASTL (0.89), MCM10 (0.97), MCM7 (0.89), MCM8 (0.91), MMS22L (0.95), MND1 (0.91), NABP1 (0.90), NEIL3 (0.94), NEK2 (0.97), PARP1 (0.88), PARPBP (0.95), PCLAF (0.89), PKMYT1 (0.92), POLA1 (0.92), POLE2 (0.89), POLQ (0.94), PSMC3IP (0.92), PTTG1 (0.91), RAD54L (0.97), RFC3 (0.96), RFC4 (0.92), RFC5 (0.92), SGO2 (0.94), TIMELESS (0.94), TOP2A (0.98), TOPBP1 (0.92), TRIP13 (0.94), UBE2T (0.95), UHRF1 (0.94), USP1 (0.92), VRK1 (0.92), WDHD1 (0.95), WDR76 (0.88).